AGORA2 Adlercreutzia muris DSM 29508: Lysine metabolism
Organism: Adlercreutzia muris DSM 29508
4 reactions and 4 genes.

1. L,L-diaminopimelate aminotransferase (26DAPLLAT), EC 2.6.1.83
   LL-2,6-Diaminoheptanedioate + 2-Oxoglutarate <=> L-glutamate + H2O + H+ + 2,3,4,5-Tetrahydrodipicolinate  (cytosol)
   Genes: Adlercreutzia_muris_DSM_29508.RAST.CDS.1789

2. diaminopimelate epimerase (DAPE), EC 5.1.1.7
   LL-2,6-Diaminoheptanedioate <=> meso-2,6-Diaminoheptanedioate  (cytosol)
   Genes: Adlercreutzia_muris_DSM_29508.RAST.CDS.1790

3. diaminopimelate decarboxylase (DAPDC), EC 4.1.1.20
   meso-2,6-Diaminoheptanedioate + H+ => CO2 + L-lysine  (cytosol)
   Genes: Adlercreutzia_muris_DSM_29508.RAST.CDS.360 or Adlercreutzia_muris_DSM_29508.RAST.CDS.2129

4. L-2-Amino-6-oxopimelate conversion to 2,3,4,5-Tetrahydrodipicolinate (spontaneous) (L2A6ODs)
   L-2-Amino-6-oxopimelate => H2O + H+ + 2,3,4,5-Tetrahydrodipicolinate  (cytosol)

Genes: Adlercreutzia_muris_DSM_29508.RAST.CDS.1789, Adlercreutzia_muris_DSM_29508.RAST.CDS.360, Adlercreutzia_muris_DSM_29508.RAST.CDS.2129, Adlercreutzia_muris_DSM_29508.RAST.CDS.1790